Organism: Thorsellia anophelis DSM 18579. Proteins placed by automatic annotation (unreviewed entries).

Member: tRNA (guanine(46)-N(7))-methyltransferase (EC 2.1.1.33). Genes: trmB (SAMN02583745_00018, A0A1H9Y2T6)
  guanosine(46) in tRNA + S-adenosyl-L-methionine = N(7)-methylguanosine(46) in tRNA + S-adenosyl-L-homocysteine [RHEA:42708]

Pathway: N(7)-methylguanine-tRNA biosynthesis (trna modification) in Thorsellia anophelis DSM 18579.
